Threonine biosynthesis in Candidatus Ochrobactrum gambitense

Genome GCA_023650615.1 (Alphaproteobacteria); 2 of 3 orthologous groups present.

- SrkA, Homoserine kinase (COG2334; EC 2.7.1.39): NBV76_06870 (URQ74268.1, 326 aa)
- ThrC, Threonine synthase (COG0498; EC 4.2.3.1): NBV76_06825 (URQ74259.1, 465 aa)
Not found in this genome: ThrB (COG0083)
